7,8-dihydroneopterin triphosphate biosynthesis in Streptococcus oralis subsp. oralis

Class: Cofactor biosynthesis. Proteins placed by automatic annotation (unreviewed entries).

Sub-pathway: 7,8-dihydroneopterin triphosphate from GTP
Step 1 of 1: GTP cyclohydrolase I (EC 3.5.4.16). Genes: folE (B7712_01495, A0A1X1IKZ5)
  GTP + H2O = 7,8-dihydroneopterin 3'-triphosphate + formate + H(+) [RHEA:17473]
